EMBL GEMs Mycobacterium rutilum DSM 45405: Inorganic Ion Transport and Metabolism
Organism: Mycobacterium rutilum DSM 45405
34 reactions and 19 genes.
The model file names no subsystems; reactions are grouped by the subsystem or pathway that their identifiers have in BiGG, VMH, KEGG or MetaCyc, so a group may be only a fragment of its pathway.

1. Calcium / sodium antiporter (1:1)
   Calcium [cytosol] + Sodium [periplasm] ⇌ Sodium [cytosol] + Calcium [periplasm]
   Genes: WP_083405447.1

2. Chloride transport out via proton antiport (2:1) (periplasm)
   H+ [cytosol] + 2 Chloride [periplasm] → 2 Chloride [cytosol] + H+ [periplasm]
   Genes: WP_083407592.1

3. Cobalt (Co+2) ABC transporter (periplasm)
   ATP [cytosol] + Co2+ [cytosol] + H2O [cytosol] → ADP [cytosol] + H+ [cytosol] + Phosphate [cytosol] + Co2+ [periplasm]
   Genes: WP_083406471.1 or WP_083410626.1

4. Glycosyl transferase
   Enterochelin + UDPglucose → H+ + UDP + Enterobactin monoglycosylated  (cytosol)

5. Glycosyl transferase
   UDPglucose + Enterobactin monoglycosylated → H+ + UDP + Salmochelin-S4  (cytosol)

6. FMNH2-dependent monooxygenase, EC 1.14.14.5
   Reduced FMN + Isethionic acid + O2 → FMN + Glycolaldehyde + H+ + H2O + Sulfite  (cytosol)
   Genes: WP_083408505.1

7. FMNH2-dependent monooxygenase (methanesulfonate), EC 1.14.14.5
   Reduced FMN + Methanesulfonate + O2 → Formaldehyde + FMN + H+ + H2O + Sulfite  (cytosol)
   Genes: WP_083408505.1

8. FMNH2-dependent monooxygenase (ethanesulfonate)
   Ethanesulfonate + Reduced FMN + O2 → Acetaldehyde + FMN + H+ + H2O + Sulfite  (cytosol)
   Genes: WP_083408505.1

9. FMNH2-dependent monooxygenase (butanesulfonate), EC 1.14.14.5
   Butanesulfonate + Reduced FMN + O2 → Butanal + FMN + H+ + H2O + Sulfite  (cytosol)
   Genes: WP_083408505.1

10. FMNH2-dependent monooxygenase (sulfoacetate)
   Reduced FMN + O2 + Sulfoacetate → FMN + Glyoxylate + H+ + H2O + Sulfite  (cytosol)
   Genes: WP_083408505.1

11. Iron (II) transport via ABC system (periplasm)
   ATP [cytosol] + H2O [cytosol] + Fe2+ [periplasm] → ADP [cytosol] + Fe2+ [cytosol] + H+ [cytosol] + Phosphate [cytosol]
   Genes: WP_083408171.1 or WP_083408652.1

12. Iron (II) transport in via proton symport (periplasm)
   Fe2+ [periplasm] + H+ [periplasm] → Fe2+ [cytosol] + H+ [cytosol]
   Genes: WP_083410482.1

13. Enterochelin transport (secretion periplasm)
   Enterochelin [periplasm] + H+ [periplasm] → H+ [cytosol] + Enterochelin [extracellular space]

14. Ferroxidase, EC 1.16.3.1
   4 Fe2+ + 4 H+ + O2 → 4 Fe3+ + 2 H2O  (periplasm)

15. Mercury (Hg+2) ABC transporter (periplasm)
   ATP [cytosol] + H2O [cytosol] + Hg2+ [cytosol] → ADP [cytosol] + H+ [cytosol] + Phosphate [cytosol] + Hg2+ [periplasm]
   Genes: WP_083406471.1

16. Magnesium (Mg+2) ABC transporter (ubtake, periplasm), EC 3.6.3.2
   ATP [cytosol] + H2O [cytosol] + Magnesium [periplasm] → ADP [cytosol] + H+ [cytosol] + Magnesium [cytosol] + Phosphate [cytosol]
   Genes: WP_083408889.1

17. Manganese (Mn+2) transport out via proton antiport (periplasm)
   Mn2+ [cytosol] + H+ [periplasm] → H+ [cytosol] + Mn2+ [periplasm]

18. Sodium proton antiporter (H:NA is 2) (periplasm)
   Sodium [cytosol] + 2 H+ [periplasm] → 2 H+ [cytosol] + Sodium [periplasm]
   Genes: WP_083409232.1

19. Sodium transport out via proton antiport (cytoplasm to periplasm)
   Sodium [cytosol] + H+ [periplasm] → H+ [cytosol] + Sodium [periplasm]
   Genes: WP_083407792.1 or WP_083410220.1

20. Ammonia reversible transport (periplasm)
   Ammonium [periplasm] ⇌ Ammonium [cytosol]
   Genes: none (spontaneous)

21. Nitrite transport in via proton symport, reversible (periplasm)
   H+ [periplasm] + Nitrite [periplasm] ⇌ H+ [cytosol] + Nitrite [cytosol]
   Genes: WP_083409130.1

22. O2 transport via diffusion (periplasm)
   O2 [periplasm] ⇌ O2 [cytosol]
   Genes: none (spontaneous)

23. Phosphate reversible transport via symport (periplasm)
   H+ [periplasm] + Phosphate [periplasm] ⇌ H+ [cytosol] + Phosphate [cytosol]

24. Salmochelin S4 transport secretion periplasm
   H+ [periplasm] + Salmochelin-S4 [periplasm] → H+ [cytosol] + Salmochelin-S4 [extracellular space]

25. Cadmium (Cd+2) ABC transporter (periplasm), EC 3.6.3.46
   ATP [cytosol] + Cadmium [cytosol] + H2O [cytosol] → ADP [cytosol] + H+ [cytosol] + Phosphate [cytosol] + Cadmium [periplasm]
   Genes: WP_083406471.1

26. Cadmium (+2) transport in via permease (no H+)
   Cadmium [periplasm] → Cadmium [cytosol]

27. Copper (Cu+2) ABC transporter (periplasm), EC 3.6.3.4
   ATP [cytosol] + Cu2+ [cytosol] + H2O [cytosol] → ADP [cytosol] + H+ [cytosol] + Phosphate [cytosol] + Cu2+ [periplasm]
   Genes: WP_083406471.1

28. Copper transport in via permease (no H+)
   Cu2+ [periplasm] → Cu2+ [cytosol]

29. Potassium transport in via proton symport (periplasm)
   H+ [periplasm] + Potassium [periplasm] → H+ [cytosol] + Potassium [cytosol]
   Genes: WP_083409237.1 or WP_083409856.1 or WP_083410334.1

30. Potassium transport out via proton antiport (periplasm)
   Potassium [cytosol] + H+ [periplasm] → H+ [cytosol] + Potassium [periplasm]
   Genes: WP_083407792.1 or WP_083410220.1

31. Nickle (Ni+2) ABC transporter (periplasm), EC 3.6.3.24
   ATP [cytosol] + H2O [cytosol] + Nickel [cytosol] → ADP [cytosol] + H+ [cytosol] + Phosphate [cytosol] + Nickel [periplasm]
   Genes: WP_083406471.1

32. Nickel transport via ABC system (uptake, periplasm), EC 3.6.3.24
   ATP [cytosol] + H2O [cytosol] + Nickel [periplasm] → ADP [cytosol] + H+ [cytosol] + Nickel [cytosol] + Phosphate [cytosol]
   Genes: WP_083409355.1 and WP_083410778.1 and WP_083410779.1

33. Zinc (Zn+2) ABC transporter, efflux (periplasm), EC 3.6.3.5
   ATP [cytosol] + H2O [cytosol] + Zinc [cytosol] → ADP [cytosol] + H+ [cytosol] + Phosphate [cytosol] + Zinc [periplasm]
   Genes: WP_083406471.1

34. Zinc transport in via permease (no H+)
   Zinc [periplasm] → Zinc [cytosol]